Pathway: Fatty acid biosynthesis - Ornithobacterium rhinotracheale DSM 15997
KEGG pathway orh00061
Organism: Ornithobacterium rhinotracheale DSM 15997 (Prokaryotes > Bacteria > Bacteroidota > Ornithobacterium)
Projected from a reference pathway through KEGG orthologs, so not all of it need apply to this organism.
Class: Metabolism > Lipid metabolism

## Fatty acid biosynthesis, elongation (module M00083, complete in this genome)
1) Acetyl-[acyl-carrier protein] + Malonyl-[acyl-carrier protein] => Acetoacetyl-[acp]. Acetyl-[acyl-carrier protein] + Malonyl-[acyl-carrier protein] <=> Acetoacetyl-[acp] + CO2 + Acyl-carrier protein (R04355, EC 2.3.1.179). Catalysed by 3-oxoacyl-[acyl-carrier-protein] synthase II: Ornrh_1599, Ornrh_1273.
2) Acetoacetyl-[acp] <=> (3R)-3-Hydroxybutanoyl-[acyl-carrier protein]. (3R)-3-Hydroxybutanoyl-[acyl-carrier protein] + NADP+ <=> Acetoacetyl-[acp] + NADPH + H+ (R04533, EC 1.1.1.100). Catalysed by 3-oxoacyl-[acyl-carrier protein] reductase: Ornrh_2321.
3) (3R)-3-Hydroxybutanoyl-[acyl-carrier protein] <=> But-2-enoyl-[acyl-carrier protein]. (3R)-3-Hydroxybutanoyl-[acyl-carrier protein] <=> But-2-enoyl-[acyl-carrier protein] + H2O (R04428, EC 4.2.1.59). Catalysed by UDP-3-O-[3-hydroxymyristoyl] N-acetylglucosamine deacetylase / 3-hydroxyacyl-[acyl-carrier-protein] dehydratase: Ornrh_0923.
4) But-2-enoyl-[acyl-carrier protein] <=> Butyryl-[acp]. Butyryl-[acp] + NAD+ <=> But-2-enoyl-[acyl-carrier protein] + NADH + H+ (R04429, EC 1.3.1.9). Catalysed by enoyl-[acyl-carrier protein] reductase I: Ornrh_1250; enoyl-[acyl-carrier protein] reductase II: Ornrh_0128. Alternatively: Butyryl-[acp] + NADP+ <=> But-2-enoyl-[acyl-carrier protein] + NADPH + H+ (R04430, EC 1.3.1.10). Catalysed by enoyl-[acyl-carrier protein] reductase I: Ornrh_1250.
5) Butyryl-[acp] + Malonyl-[acyl-carrier protein] => 3-Oxohexanoyl-[acp]. Butyryl-[acp] + Malonyl-[acyl-carrier protein] <=> 3-Oxohexanoyl-[acp] + CO2 + Acyl-carrier protein (R04952, EC 2.3.1.179). Catalysed by 3-oxoacyl-[acyl-carrier-protein] synthase II: Ornrh_1599, Ornrh_1273.
6) 3-Oxohexanoyl-[acp] <=> (3R)-3-Hydroxyhexanoyl-[acyl-carrier protein]. (3R)-3-Hydroxyhexanoyl-[acyl-carrier protein] + NADP+ <=> 3-Oxohexanoyl-[acp] + NADPH + H+ (R04953, EC 1.1.1.100). Catalysed by 3-oxoacyl-[acyl-carrier protein] reductase: Ornrh_2321.
7) (3R)-3-Hydroxyhexanoyl-[acyl-carrier protein] <=> trans-Hex-2-enoyl-[acp]. (3R)-3-Hydroxyhexanoyl-[acyl-carrier protein] <=> trans-Hex-2-enoyl-[acp] + H2O (R04954, EC 4.2.1.59). Catalysed by UDP-3-O-[3-hydroxymyristoyl] N-acetylglucosamine deacetylase / 3-hydroxyacyl-[acyl-carrier-protein] dehydratase: Ornrh_0923.
8) trans-Hex-2-enoyl-[acp] <=> Hexanoyl-[acp]. Hexanoyl-[acp] + NAD+ <=> trans-Hex-2-enoyl-[acp] + NADH + H+ (R04955, EC 1.3.1.9). Catalysed by enoyl-[acyl-carrier protein] reductase I: Ornrh_1250; enoyl-[acyl-carrier protein] reductase II: Ornrh_0128. Alternatively: Hexanoyl-[acp] + NADP+ <=> trans-Hex-2-enoyl-[acp] + NADPH + H+ (R04956, EC 1.3.1.10). Catalysed by enoyl-[acyl-carrier protein] reductase I: Ornrh_1250.
9) Hexanoyl-[acp] + Malonyl-[acyl-carrier protein] => 3-Oxooctanoyl-[acp]. Hexanoyl-[acp] + Malonyl-[acyl-carrier protein] <=> 3-Oxooctanoyl-[acp] + CO2 + Acyl-carrier protein (R04957, EC 2.3.1.179). Catalysed by 3-oxoacyl-[acyl-carrier-protein] synthase II: Ornrh_1599, Ornrh_1273.
10) 3-Oxooctanoyl-[acp] <=> (3R)-3-Hydroxyoctanoyl-[acyl-carrier protein]. (3R)-3-Hydroxyoctanoyl-[acyl-carrier protein] + NADP+ <=> 3-Oxooctanoyl-[acp] + NADPH + H+ (R04536, EC 1.1.1.100). Catalysed by 3-oxoacyl-[acyl-carrier protein] reductase: Ornrh_2321.
11) (3R)-3-Hydroxyoctanoyl-[acyl-carrier protein] <=> trans-Oct-2-enoyl-[acp]. (3R)-3-Hydroxyoctanoyl-[acyl-carrier protein] <=> trans-Oct-2-enoyl-[acp] + H2O (R04537, EC 4.2.1.59). Catalysed by UDP-3-O-[3-hydroxymyristoyl] N-acetylglucosamine deacetylase / 3-hydroxyacyl-[acyl-carrier-protein] dehydratase: Ornrh_0923.
12) trans-Oct-2-enoyl-[acp] <=> Octanoyl-[acp]. Octanoyl-[acp] + NAD+ <=> trans-Oct-2-enoyl-[acp] + NADH + H+ (R04958, EC 1.3.1.9). Catalysed by enoyl-[acyl-carrier protein] reductase I: Ornrh_1250; enoyl-[acyl-carrier protein] reductase II: Ornrh_0128. Alternatively: Octanoyl-[acp] + NADP+ <=> trans-Oct-2-enoyl-[acp] + NADPH + H+ (R04959, EC 1.3.1.10). Catalysed by enoyl-[acyl-carrier protein] reductase I: Ornrh_1250.
13) Octanoyl-[acp] + Malonyl-[acyl-carrier protein] => 3-Oxodecanoyl-[acp]. Octanoyl-[acp] + Malonyl-[acyl-carrier protein] <=> 3-Oxodecanoyl-[acp] + CO2 + Acyl-carrier protein (R04960, EC 2.3.1.179). Catalysed by 3-oxoacyl-[acyl-carrier-protein] synthase II: Ornrh_1599, Ornrh_1273.
14) 3-Oxodecanoyl-[acp] <=> (3R)-3-Hydroxydecanoyl-[acyl-carrier protein]. (3R)-3-Hydroxydecanoyl-[acyl-carrier protein] + NADP+ <=> 3-Oxodecanoyl-[acp] + NADPH (R04534, EC 1.1.1.100). Catalysed by 3-oxoacyl-[acyl-carrier protein] reductase: Ornrh_2321.
15) (3R)-3-Hydroxydecanoyl-[acyl-carrier protein] <=> trans-Dec-2-enoyl-[acp]. (3R)-3-Hydroxydecanoyl-[acyl-carrier protein] <=> trans-Dec-2-enoyl-[acp] + H2O (R04535, EC 4.2.1.59). Catalysed by UDP-3-O-[3-hydroxymyristoyl] N-acetylglucosamine deacetylase / 3-hydroxyacyl-[acyl-carrier-protein] dehydratase: Ornrh_0923.
16) trans-Dec-2-enoyl-[acp] <=> Decanoyl-[acp]. Decanoyl-[acp] + NAD+ <=> trans-Dec-2-enoyl-[acp] + NADH + H+ (R04961, EC 1.3.1.9). Catalysed by enoyl-[acyl-carrier protein] reductase I: Ornrh_1250; enoyl-[acyl-carrier protein] reductase II: Ornrh_0128. Alternatively: Decanoyl-[acp] + NADP+ <=> trans-Dec-2-enoyl-[acp] + NADPH + H+ (R04962, EC 1.3.1.10). Catalysed by enoyl-[acyl-carrier protein] reductase I: Ornrh_1250.
17) Decanoyl-[acp] + Malonyl-[acyl-carrier protein] => 3-Oxododecanoyl-[acp]. Decanoyl-[acp] + Malonyl-[acyl-carrier protein] <=> 3-Oxododecanoyl-[acp] + CO2 + Acyl-carrier protein (R04963, EC 2.3.1.179). Catalysed by 3-oxoacyl-[acyl-carrier-protein] synthase II: Ornrh_1599, Ornrh_1273.
18) 3-Oxododecanoyl-[acp] <=> (3R)-3-Hydroxydodecanoyl-[acyl-carrier protein]. (3R)-3-Hydroxydodecanoyl-[acyl-carrier protein] + NADP+ <=> 3-Oxododecanoyl-[acp] + NADPH + H+ (R04964, EC 1.1.1.100). Catalysed by 3-oxoacyl-[acyl-carrier protein] reductase: Ornrh_2321.
19) (3R)-3-Hydroxydodecanoyl-[acyl-carrier protein] <=> trans-Dodec-2-enoyl-[acp]. (3R)-3-Hydroxydodecanoyl-[acyl-carrier protein] <=> trans-Dodec-2-enoyl-[acp] + H2O (R04965, EC 4.2.1.59). Catalysed by UDP-3-O-[3-hydroxymyristoyl] N-acetylglucosamine deacetylase / 3-hydroxyacyl-[acyl-carrier-protein] dehydratase: Ornrh_0923.
20) trans-Dodec-2-enoyl-[acp] <=> Dodecanoyl-[acyl-carrier protein]. Dodecanoyl-[acyl-carrier protein] + NAD+ <=> trans-Dodec-2-enoyl-[acp] + NADH + H+ (R04724, EC 1.3.1.9). Catalysed by enoyl-[acyl-carrier protein] reductase I: Ornrh_1250; enoyl-[acyl-carrier protein] reductase II: Ornrh_0128. Alternatively: Dodecanoyl-[acyl-carrier protein] + NADP+ <=> trans-Dodec-2-enoyl-[acp] + NADPH + H+ (R04725, EC 1.3.1.10). Catalysed by enoyl-[acyl-carrier protein] reductase I: Ornrh_1250.
21) Dodecanoyl-[acyl-carrier protein] + Malonyl-[acyl-carrier protein] => 3-Oxotetradecanoyl-[acp]. Dodecanoyl-[acyl-carrier protein] + Malonyl-[acyl-carrier protein] <=> 3-Oxotetradecanoyl-[acp] + CO2 + Acyl-carrier protein (R04726, EC 2.3.1.179). Catalysed by 3-oxoacyl-[acyl-carrier-protein] synthase II: Ornrh_1599, Ornrh_1273.
22) 3-Oxotetradecanoyl-[acp] <=> (3R)-3-Hydroxytetradecanoyl-[acyl-carrier protein]. (3R)-3-Hydroxytetradecanoyl-[acyl-carrier protein] + NADP+ <=> 3-Oxotetradecanoyl-[acp] + NADPH + H+ (R04566, EC 1.1.1.100). Catalysed by 3-oxoacyl-[acyl-carrier protein] reductase: Ornrh_2321.
23) (3R)-3-Hydroxytetradecanoyl-[acyl-carrier protein] <=> trans-Tetradec-2-enoyl-[acp]. (3R)-3-Hydroxytetradecanoyl-[acyl-carrier protein] <=> trans-Tetradec-2-enoyl-[acp] + H2O (R04568, EC 4.2.1.59). Catalysed by UDP-3-O-[3-hydroxymyristoyl] N-acetylglucosamine deacetylase / 3-hydroxyacyl-[acyl-carrier-protein] dehydratase: Ornrh_0923.
24) trans-Tetradec-2-enoyl-[acp] <=> Tetradecanoyl-[acp]. Tetradecanoyl-[acp] + NAD+ <=> trans-Tetradec-2-enoyl-[acp] + NADH + H+ (R04966, EC 1.3.1.9). Catalysed by enoyl-[acyl-carrier protein] reductase I: Ornrh_1250; enoyl-[acyl-carrier protein] reductase II: Ornrh_0128. Alternatively: Tetradecanoyl-[acp] + NADP+ <=> trans-Tetradec-2-enoyl-[acp] + NADPH + H+ (R04967, EC 1.3.1.10). Catalysed by enoyl-[acyl-carrier protein] reductase I: Ornrh_1250.
25) Tetradecanoyl-[acp] + Malonyl-[acyl-carrier protein] => 3-Oxohexadecanoyl-[acp]. Tetradecanoyl-[acp] + Malonyl-[acyl-carrier protein] <=> 3-Oxohexadecanoyl-[acp] + CO2 + Acyl-carrier protein (R04968, EC 2.3.1.179). Catalysed by 3-oxoacyl-[acyl-carrier-protein] synthase II: Ornrh_1599, Ornrh_1273.
26) 3-Oxohexadecanoyl-[acp] <=> (3R)-3-Hydroxypalmitoyl-[acyl-carrier protein]. (3R)-3-Hydroxypalmitoyl-[acyl-carrier protein] + NADP+ <=> 3-Oxohexadecanoyl-[acp] + NADPH + H+ (R04543, EC 1.1.1.100). Catalysed by 3-oxoacyl-[acyl-carrier protein] reductase: Ornrh_2321.
27) (3R)-3-Hydroxypalmitoyl-[acyl-carrier protein] <=> trans-Hexadec-2-enoyl-[acp]. (3R)-3-Hydroxypalmitoyl-[acyl-carrier protein] <=> trans-Hexadec-2-enoyl-[acp] + H2O (R04544, EC 4.2.1.59). Catalysed by UDP-3-O-[3-hydroxymyristoyl] N-acetylglucosamine deacetylase / 3-hydroxyacyl-[acyl-carrier-protein] dehydratase: Ornrh_0923.
28) trans-Hexadec-2-enoyl-[acp] <=> Hexadecanoyl-[acp]. Hexadecanoyl-[acp] + NAD+ <=> trans-Hexadec-2-enoyl-[acp] + NADH + H+ (R04969, EC 1.3.1.9). Catalysed by enoyl-[acyl-carrier protein] reductase I: Ornrh_1250; enoyl-[acyl-carrier protein] reductase II: Ornrh_0128. Alternatively: Hexadecanoyl-[acp] + NADP+ <=> trans-Hexadec-2-enoyl-[acp] + NADPH + H+ (R04970, EC 1.3.1.10). Catalysed by enoyl-[acyl-carrier protein] reductase I: Ornrh_1250.

## Fatty acid biosynthesis, initiation (module M00082, complete in this genome)
1) Acetyl-CoA <=> Malonyl-CoA. ATP + Acetyl-CoA + HCO3- <=> ADP + Orthophosphate + Malonyl-CoA (R00742, EC 6.4.1.2). Catalysed by acetyl-CoA carboxylase, biotin carboxylase subunit: Ornrh_1371; acetyl-CoA carboxylase carboxyl transferase subunit alpha: Ornrh_0043; acetyl-CoA carboxylase carboxyl transferase subunit beta: Ornrh_1168; acetyl-CoA carboxylase biotin carboxyl carrier protein: Ornrh_1370.
2) Malonyl-CoA => Malonyl-[acyl-carrier protein]. Malonyl-CoA + Acyl-carrier protein <=> CoA + Malonyl-[acyl-carrier protein] (R01626, EC 2.3.1.39). Catalysed by [acyl-carrier-protein] S-malonyltransferase: Ornrh_1897.
3) From the substrate of step 1: Acetyl-CoA => Acetyl-[acyl-carrier protein]. Reaction R01624. No gene is listed for this step.
4) Acetyl-[acyl-carrier protein] + Malonyl-[acyl-carrier protein] => Acetoacetyl-[acp]. Reaction R04355 (Ornrh_1599, Ornrh_1273), as in step 1 of module M00083.
Alternative to steps 3-4: Acetyl-CoA + Malonyl-[acyl-carrier protein] => Acetoacetyl-[acp]. Acetyl-CoA + Malonyl-[acyl-carrier protein] <=> Acetoacetyl-[acp] + CoA + CO2 (R10707, EC 2.3.1.180). Catalysed by 3-oxoacyl-[acyl-carrier-protein] synthase III: Ornrh_0140, Ornrh_0360.

## Further reactions
Hexadecanoic acid => Palmitoyl-CoA. ATP + Hexadecanoic acid + CoA <=> AMP + Palmitoyl-CoA + Diphosphate (R01280, EC 6.2.1.3). Catalysed by long-chain-fatty-acid---CoA ligase: Ornrh_1745, Ornrh_0106.
Acyl-[acyl-carrier protein] + Malonyl-[acyl-carrier protein] => 3-Oxoacyl-[acyl-carrier protein]. Acyl-[acyl-carrier protein] + Malonyl-[acyl-carrier protein] <=> 3-Oxoacyl-[acyl-carrier protein] + CO2 + Acyl-carrier protein (R02768, EC 2.3.1.179). Catalysed by 3-oxoacyl-[acyl-carrier-protein] synthase II: Ornrh_1599, Ornrh_1273.
3-Oxoacyl-[acyl-carrier protein] <=> (3R)-3-Hydroxyacyl-[acyl-carrier protein]. (3R)-3-Hydroxyacyl-[acyl-carrier protein] + NADP+ <=> 3-Oxoacyl-[acyl-carrier protein] + NADPH + H+ (R02767, EC 1.1.1.100). Catalysed by 3-oxoacyl-[acyl-carrier protein] reductase: Ornrh_2321.
(3R)-3-Hydroxyacyl-[acyl-carrier protein] <=> trans-2,3-Dehydroacyl-[acyl-carrier protein]. (3R)-3-Hydroxyacyl-[acyl-carrier protein] <=> trans-2,3-Dehydroacyl-[acyl-carrier protein] + H2O (R10208, EC 4.2.1.59). Catalysed by UDP-3-O-[3-hydroxymyristoyl] N-acetylglucosamine deacetylase / 3-hydroxyacyl-[acyl-carrier-protein] dehydratase: Ornrh_0923.
trans-2,3-Dehydroacyl-[acyl-carrier protein] <=> Acyl-[acyl-carrier protein]. Acyl-[acyl-carrier protein] + NAD+ <=> trans-2,3-Dehydroacyl-[acyl-carrier protein] + NADH + H+ (R01403, EC 1.3.1.9). Catalysed by enoyl-[acyl-carrier protein] reductase I: Ornrh_1250; enoyl-[acyl-carrier protein] reductase II: Ornrh_0128.
trans-2,3-Dehydroacyl-[acyl-carrier protein] <=> Acyl-[acyl-carrier protein]. Acyl-[acyl-carrier protein] + NADP+ <=> trans-2,3-Dehydroacyl-[acyl-carrier protein] + NADPH + H+ (R01404, EC 1.3.1.10). Catalysed by enoyl-[acyl-carrier protein] reductase I: Ornrh_1250.
Hexadecanoyl-[acp] + Malonyl-[acyl-carrier protein] => 3-Oxostearoyl-[acp]. Hexadecanoyl-[acp] + Malonyl-[acyl-carrier protein] <=> 3-Oxostearoyl-[acp] + Acyl-carrier protein + CO2 (R07762, EC 2.3.1.179). Catalysed by 3-oxoacyl-[acyl-carrier-protein] synthase II: Ornrh_1599, Ornrh_1273.
3-Oxostearoyl-[acp] <=> (3R)-3-Hydroxyoctadecanoyl-[acyl-carrier protein]. 3-Oxostearoyl-[acp] + NADPH + H+ <=> (3R)-3-Hydroxyoctadecanoyl-[acyl-carrier protein] + NADP+ (R07763, EC 1.1.1.100). Catalysed by 3-oxoacyl-[acyl-carrier protein] reductase: Ornrh_2321.
(2E)-Octadecenoyl-[acp] <=> Octadecanoyl-[acyl-carrier protein]. (2E)-Octadecenoyl-[acp] + NADH + H+ <=> Octadecanoyl-[acyl-carrier protein] + NAD+ (R07765, EC 1.3.1.9). Catalysed by enoyl-[acyl-carrier protein] reductase I: Ornrh_1250; enoyl-[acyl-carrier protein] reductase II: Ornrh_0128.
Long-chain fatty acid => Long-chain acyl-CoA. ATP + Long-chain fatty acid + CoA <=> AMP + Diphosphate + Long-chain acyl-CoA (R00390, EC 6.2.1.3). Catalysed by long-chain-fatty-acid---CoA ligase: Ornrh_1745, Ornrh_0106.

## Other genes on the map
Ornrh_1274: acyl carrier protein [K02078]

## Modules complete in this genome
beta-Oxidation, acyl-CoA synthesis (M00086)
Fatty acid biosynthesis, initiation (M00082)
Fatty acid biosynthesis, elongation (M00083)
